Organism: Brassica rapa
Source: MapMan bin assignment (PLAZA 5.0)

Genes assigned to this bin (5):
BraA01t03032Z, BraA03t15671Z, BraA06t23908Z, BraA08t35319Z, BraA09t41856Z

MapMan bin: Vesicle trafficking > post-Golgi trafficking > clathrin coated vesicle (CCV) machinery > CCV plasma membrane detachment > dynamin (DRP2)
Identifier: 22.3.1.9.1
Parent bin: Vesicle trafficking > post-Golgi trafficking > clathrin coated vesicle (CCV) machinery > CCV plasma membrane detachment
